Organism: Brassica oleracea
Source: PlantRegMap
Method: promoter motif matches that lie in conserved elements or pass the FunTFBS conservation filter

Targets with a functional binding site (FunTFBS) (18):
LOC106294707, LOC106295935, LOC106301832, LOC106303602, LOC106304446, LOC106306790, LOC106315445, LOC106319292, LOC106322542, LOC106323637, LOC106331927, LOC106333589, LOC106335116, LOC106335988, LOC106335990, LOC106342375, LOC106343283, LOC106343799

Targets with a motif in a conserved element (92):
LOC106316259, LOC106296404, LOC106295560, LOC106308027, LOC106315315, LOC106307335, LOC106324619, LOC106335809, LOC106341865, LOC106332600, LOC106337010, LOC106316642, LOC106301757, LOC106315614, LOC106340023, LOC106334533, LOC106301636, LOC106329414, LOC106320819, LOC106342596, LOC106331515, LOC106296658, LOC106295163, LOC106303506, orf135,
LOC106310959, LOC106319547, LOC106332849, LOC106301362, LOC106339471, LOC106309409, LOC106337695, LOC106343903, LOC106335605, LOC106297867, LOC106328079, LOC106301297, LOC106301756, LOC106313392, LOC106323640, LOC106313826, TRNAY-GUA, LOC106304317, LOC106320214, LOC106336963, LOC106320255, LOC106320215, LOC106337377, LOC106295347, LOC106334270,
LOC106319484, LOC106309214, LOC106295090, LOC106343999, LOC106329726, LOC106310148, LOC106309659, LOC106342365, LOC106344982, LOC106312610, LOC106339435, TRNAD-GUC, LOC106292604, LOC106299911, LOC106303333, LOC106330828, LOC106296093, LOC106303512, LOC106342358, LOC106296983, LOC106306939, LOC106315702, LOC106307318, LOC106299908, LOC106342958,
LOC106319200, LOC106327656, LOC106345060, LOC106317750, LOC106305697, LOC106304721, LOC106329763, LOC106322872, LOC106343566, LOC106335896, LOC106294770, nad6, LOC106339986, LOC106335808, LOC106338806, LOC106327125, LOC106335543

Regulon: LOC106295384 targets
Product: transcription factor MYC2
